MAPK signaling pathway - Salvelinus fontinalis (brook trout) (part 2 of 2)
KEGG pathway sfon04010
Organism: Salvelinus fontinalis (brook trout) (Eukaryotes > Animals > Fishes > other Teleostei)
Derived from the reference map by orthology, which does not show that the pathway is active here.

[Genes]
- 129863498: mitogen-activated protein kinase kinase kinase kinase 2-like isoform X1 [K04414; EC 2.7.11.1]
- 129865851: mitogen-activated protein kinase kinase kinase kinase 2-like [K04414; EC 2.7.11.1]
- 129868655: mitogen-activated protein kinase kinase kinase kinase 2-like [K04414; EC 2.7.11.1]
- 129822839: mitogen-activated protein kinase kinase kinase 8-like [K04415; EC 2.7.11.25]
- 129859470: mitogen-activated protein kinase kinase kinase 8-like [K04415; EC 2.7.11.25]
- map3k1 (129819009): (RefSeq) mitogen-activated protein kinase kinase kinase 1 isoform X1 [K04416; EC 2.7.11.25]
- 129863654: mitogen-activated protein kinase kinase kinase 1-like isoform X1 [K04416; EC 2.7.11.25]
- map3k9 (129811291): (RefSeq) mitogen-activated protein kinase kinase kinase 9 [K04417; EC 2.7.11.25]
- 129821825: mitogen-activated protein kinase kinase kinase 10-like [K04418; EC 2.7.11.25]
- 129832403: mitogen-activated protein kinase kinase kinase 10-like [K04418; EC 2.7.11.25]
- 129835185: mitogen-activated protein kinase kinase kinase 11-like [K04419; EC 2.7.11.25]
- 129865838: mitogen-activated protein kinase kinase kinase 11-like [K04419; EC 2.7.11.25]
- 129840243: mitogen-activated protein kinase kinase kinase 2-like [K04420; EC 2.7.11.25]
- 129859604: mitogen-activated protein kinase kinase kinase 2-like [K04420; EC 2.7.11.25]
- 129833413: mitogen-activated protein kinase kinase kinase 3-like [K04421; EC 2.7.11.25]
- 129833565: mitogen-activated protein kinase kinase kinase 3-like [K04421; EC 2.7.11.25]
- map3k22 (129858921): (RefSeq) mitogen-activated protein kinase kinase kinase 22 isoform X1 [K04421; EC 2.7.11.25]
- map3k13 (129816966): (RefSeq) mitogen-activated protein kinase kinase kinase 13 [K04422; EC 2.7.11.25]
- 129814829: mitogen-activated protein kinase kinase kinase 12-like isoform X1 [K04423; EC 2.7.11.25]
- 129830350: mitogen-activated protein kinase kinase kinase 12-like isoform X1 [K04423; EC 2.7.11.25]
- 129851597: mitogen-activated protein kinase kinase kinase 12-like [K04423; EC 2.7.11.25]
- 129861157: mitogen-activated protein kinase kinase kinase 12-like isoform X1 [K04423; EC 2.7.11.25]
- 129816271: mitogen-activated protein kinase kinase kinase 20-like isoform X1 [K04424; EC 2.7.11.25]
- 129821265: mitogen-activated protein kinase kinase kinase 20-like isoform X1 [K04424; EC 2.7.11.25]
- 129824500: mitogen-activated protein kinase kinase kinase 20-like [K04424; EC 2.7.11.25]
- 129817534: mitogen-activated protein kinase kinase kinase 5-like [K04426; EC 2.7.11.25]
- 129825022: mitogen-activated protein kinase kinase kinase 5-like [K04426; EC 2.7.11.25]
- 129837894: mitogen-activated protein kinase kinase kinase 5-like [K04426; EC 2.7.11.25]
- 129857709: mitogen-activated protein kinase kinase kinase 5-like isoform X1 [K04426; EC 2.7.11.25]
- 129811486: mitogen-activated protein kinase kinase kinase 7-like [K04427; EC 2.7.11.25]
- 129812668: mitogen-activated protein kinase kinase kinase 7-like [K04427; EC 2.7.11.25]
- 129817570: mitogen-activated protein kinase kinase kinase 7-like isoform X1 [K04427; EC 2.7.11.25]
- 129824988: mitogen-activated protein kinase kinase kinase 7-like isoform X1 [K04427; EC 2.7.11.25]
- 129828748: mitogen-activated protein kinase kinase kinase 4-like isoform X1 [K04428; EC 2.7.11.25]
- 129862789: mitogen-activated protein kinase kinase kinase 4-like isoform X1 [K04428; EC 2.7.11.25]
- 129814442: serine/threonine-protein kinase TAO3-like [K04429; EC 2.7.11.1]
- 129818614: serine/threonine-protein kinase TAO3-like [K04429; EC 2.7.11.1]
- 129822186: serine/threonine-protein kinase TAO1 [K04429; EC 2.7.11.1]
- 129823377: serine/threonine-protein kinase TAO2-like isoform X1 [K04429; EC 2.7.11.1]
- 129826655: serine/threonine-protein kinase TAO3-like isoform X1 [K04429; EC 2.7.11.1]
- 129831971: serine/threonine-protein kinase TAO1-like [K04429; EC 2.7.11.1]
- taok3a (129853894): (RefSeq) serine/threonine-protein kinase TAO3 isoform X1 [K04429; EC 2.7.11.1]
- taok2b (129854280): (RefSeq) serine/threonine-protein kinase TAO2 isoform X1 [K04429; EC 2.7.11.1]
- 129855677: serine/threonine-protein kinase TAO2-like isoform X1 [K04429; EC 2.7.11.1]
- 129863568: serine/threonine-protein kinase TAO1-like isoform X1 [K04429; EC 2.7.11.1]
- 129868029: serine/threonine-protein kinase TAO1-like isoform X1 [K04429; EC 2.7.11.1]
- 129815794: dual specificity mitogen-activated protein kinase kinase 4-like [K04430; EC 2.7.12.2]
- 129825104: dual specificity mitogen-activated protein kinase kinase 4-like isoform X1 [K04430; EC 2.7.12.2]
- map2k4b (129829023): (RefSeq) dual specificity mitogen-activated protein kinase kinase 4b isoform X1 [K04430; EC 2.7.12.2]
- 129833488: dual specificity mitogen-activated protein kinase kinase 4 isoform X1 [K04430; EC 2.7.12.2]
- 129837082: dual specificity mitogen-activated protein kinase kinase 7-like isoform X1 [K04431; EC 2.7.12.2]
- 129843367: dual specificity mitogen-activated protein kinase kinase 7-like isoform X1 [K04431; EC 2.7.12.2]
- 129828624: dual specificity mitogen-activated protein kinase kinase 6-like [K04433; EC 2.7.12.2]
- 129834005: dual specificity mitogen-activated protein kinase kinase 6-like isoform X1 [K04433; EC 2.7.12.2]
- 129834024: dual specificity mitogen-activated protein kinase kinase 6-like [K04433; EC 2.7.12.2]
- 129861039: dual specificity mitogen-activated protein kinase kinase 6 isoform X1 [K04433; EC 2.7.12.2]
- mapk8ip3 (129822925): mitogen-activated protein kinase 8 interacting protein 3 [K04436]
- 129855723: mitogen-activated protein kinase 8 interacting protein 3 [K04436]
- 129861376: filamin-A-like isoform X1 [K04437]
- 129819926: adapter molecule crk-like [K04438]
- 129863883: crk-like protein [K04438]
- mapk10 (129812688): (RefSeq) mitogen-activated protein kinase 10 isoform X1 [K04440; EC 2.7.11.24]
- 129819093: mitogen-activated protein kinase 10-like isoform X1 [K04440; EC 2.7.11.24]
- 129829182: mitogen-activated protein kinase 8-like isoform X1 [K04440; EC 2.7.11.24]
- 129835622: mitogen-activated protein kinase 8 isoform X1 [K04440; EC 2.7.11.24]
- 129836067: mitogen-activated protein kinase 8-like isoform X1 [K04440; EC 2.7.11.24]
- 129853839: mitogen-activated protein kinase 8-like isoform X1 [K04440; EC 2.7.11.24]
- 129857902: mitogen-activated protein kinase 9-like isoform X1 [K04440; EC 2.7.11.24]
- mapk9 (129863535): (RefSeq) mitogen-activated protein kinase 9 [K04440; EC 2.7.11.24]
- 129814857: mitogen-activated protein kinase 14A-like isoform X1 [K04441; EC 2.7.11.24]
- 129829594: mitogen-activated protein kinase 14A-like [K04441; EC 2.7.11.24]
- 129829604: mitogen-activated protein kinase 14A-like isoform X1 [K04441; EC 2.7.11.24]
- mapk13 (129830181): (RefSeq) mitogen-activated protein kinase 13 [K04441; EC 2.7.11.24]
- 129838214: mitogen-activated protein kinase 12-like [K04441; EC 2.7.11.24]
- 129838215: mitogen-activated protein kinase 11-like isoform X1 [K04441; EC 2.7.11.24]
- 129851481: mitogen-activated protein kinase 14A-like [K04441; EC 2.7.11.24]
- 129860481: mitogen-activated protein kinase 14A-like [K04441; EC 2.7.11.24]
- 129860492: mitogen-activated protein kinase 14A isoform X1 [K04441; EC 2.7.11.24]
- 129862354: mitogen-activated protein kinase 12-like [K04441; EC 2.7.11.24]
- 129864985: mitogen-activated protein kinase 12-like isoform X1 [K04441; EC 2.7.11.24]
- mapk11 (129864986): (RefSeq) mitogen-activated protein kinase 11 [K04441; EC 2.7.11.24]
- mapk12a (129866849): (RefSeq) mitogen-activated protein kinase 12 isoform X1 [K04441; EC 2.7.11.24]
- 129825939: MAP kinase-activated protein kinase 5-like isoform X1 [K04442; EC 2.7.11.1]
- 129853087: MAP kinase-activated protein kinase 5 isoform X1 [K04442; EC 2.7.11.1]
- 129815833: MAP kinase-activated protein kinase 2-like [K04443; EC 2.7.11.1]
- 129830443: MAP kinase-activated protein kinase 2-like [K04443; EC 2.7.11.1]
- 129861060: MAP kinase-activated protein kinase 2-like isoform X1 [K04443; EC 2.7.11.1]
- 129815081: MAP kinase-activated protein kinase 2-like [K04444; EC 2.7.11.1]
- 129847604: MAP kinase-activated protein kinase 2-like [K04444; EC 2.7.11.1]
- 129851057: MAP kinase-activated protein kinase 3-like [K04444; EC 2.7.11.1]
- rps6ka5 (129811921): (RefSeq) ribosomal protein S6 kinase alpha-5 isoform X1 [K04445; EC 2.7.11.1]
- 129813137: ribosomal protein S6 kinase alpha-5-like [K04445; EC 2.7.11.1]
- 129819589: nuclear factor of activated T-cells, cytoplasmic 1-like [K04446]
- 129831466: nuclear factor of activated T-cells, cytoplasmic 1-like [K04446]
- 129837714: nuclear factor of activated T-cells, cytoplasmic 1-like [K04446]
- 129857770: nuclear factor of activated T-cells, cytoplasmic 1-like isoform X1 [K04446]
- 129813791: transcription factor Jun-like [K04448]
- 129824209: transcription factor Jun-like [K04448]
- 129855333: transcription factor Jun-like [K04448]
- june (129869645): (RefSeq) junE proto-oncogene, AP-1 transcription factor subunit [K04448]
- 129869687: transcription factor Jun-like [K04448]
- 129814307: transcription factor JunD-like [K04449]
- 129867375: transcription factor JunD-like [K04449]
- atf2 (129821254): (RefSeq) cyclic AMP-dependent transcription factor ATF-2 [K04450]
- 129835175: cellular tumor antigen p53-like [K04451]
- 129865814: cellular tumor antigen p53-like isoform X1 [K04451]
- tp53 (129868701): (RefSeq) cellular tumor antigen p53 isoform X1 [K04451]
- 129814837: DNA damage-inducible transcript 3 protein-like [K04452]
- 129811639: protein max-like isoform X1 [K04453]
- 129812862: protein max-like isoform X1 [K04453]
- 129817777: protein max-like isoform X1 [K04453]
- 129825521: protein max isoform X1 [K04453]
- 129825980: myocyte-specific enhancer factor 2C-like isoform X1 [K04454]
- 129853138: myocyte-specific enhancer factor 2C-like [K04454]
- 129863769: myocyte-specific enhancer factor 2C-like isoform X1 [K04454]
- 129811608: RAC-alpha serine/threonine-protein kinase [K04456; EC 2.7.11.1]
- 129812717: RAC-alpha serine/threonine-protein kinase-like [K04456; EC 2.7.11.1]
- 129817386: RAC-alpha serine/threonine-protein kinase-like isoform X1 [K04456; EC 2.7.11.1]
- akt2 (129822379): (RefSeq) RAC-beta serine/threonine-protein kinase [K04456; EC 2.7.11.1]
- 129825194: RAC-alpha serine/threonine-protein kinase-like isoform X1 [K04456; EC 2.7.11.1]
- akt3a (129828808): (RefSeq) RAC-gamma serine/threonine-protein kinase [K04456; EC 2.7.11.1]
- 129831775: RAC-beta serine/threonine-protein kinase [K04456; EC 2.7.11.1]
- 129838414: RAC-gamma serine/threonine-protein kinase-like [K04456; EC 2.7.11.1]
- 129839573: RAC-gamma serine/threonine-protein kinase-like [K04456; EC 2.7.11.1]
- 129863537: RAC-beta serine/threonine-protein kinase-like [K04456; EC 2.7.11.1]
- 129868686: RAC-beta serine/threonine-protein kinase-like [K04456; EC 2.7.11.1]
- 129811741: protein phosphatase 1A isoform X1 [K04457; EC 3.1.3.16]
- ppm1aa (129812962): (RefSeq) protein phosphatase 1A isoform X1 [K04457; EC 3.1.3.16]
- 129816145: protein phosphatase 1A-like [K04457; EC 3.1.3.16]
- ppm1ab (129817353): (RefSeq) protein phosphatase, Mg2+/Mn2+ dependent, 1Ab [K04457; EC 3.1.3.16]
- 129822629: protein phosphatase 1A-like [K04457; EC 3.1.3.16]
- 129831555: protein phosphatase 1A-like [K04457; EC 3.1.3.16]
- ppm1nb (129868567): (RefSeq) protein phosphatase, Mg2+/Mn2+ dependent, 1Nb (putative) [K04457; EC 3.1.3.16]
- 129838708: receptor-type tyrosine-protein phosphatase R-like isoform X1 [K04458; EC 3.1.3.48]
- 129813812: dual specificity protein phosphatase 4-like [K04459; EC 3.1.3.16, 3.1.3.48]
- 129815798: dual specificity protein phosphatase 7-like [K04459; EC 3.1.3.16, 3.1.3.48]
- 129818703: dual specificity protein phosphatase 4-like [K04459; EC 3.1.3.16, 3.1.3.48]
- dusp2 (129825824): (RefSeq) LOW QUALITY PROTEIN: dual specificity protein phosphatase 2 [K04459; EC 3.1.3.16, 3.1.3.48]
- 129830398: dual specificity protein phosphatase 7-like [K04459; EC 3.1.3.16, 3.1.3.48]
- dusp16 (129838511): (RefSeq) dual specificity protein phosphatase 16 [K04459; EC 3.1.3.16, 3.1.3.48]
- dusp5 (129851317): (RefSeq) dual specificity protein phosphatase 5 [K04459; EC 3.1.3.16, 3.1.3.48]
- 129851339: dual specificity protein phosphatase 7-like [K04459; EC 3.1.3.16, 3.1.3.48]
- 129855017: dual specificity protein phosphatase 8-like isoform X1 [K04459; EC 3.1.3.16, 3.1.3.48]
- 129861004: dual specificity protein phosphatase 7-like [K04459; EC 3.1.3.16, 3.1.3.48]
- 129862740: dual specificity protein phosphatase 8-like isoform X1 [K04459; EC 3.1.3.16, 3.1.3.48]
- 129831763: serine/threonine-protein phosphatase 5-like [K04460; EC 3.1.3.16]
- 129842097: serine/threonine-protein phosphatase 5-like [K04460; EC 3.1.3.16]
- 129824954: protein phosphatase 1B-like [K04461; EC 3.1.3.16]
- ppm1ba (129828802): (RefSeq) protein phosphatase 1B isoform X1 [K04461; EC 3.1.3.16]
- 129829098: protein phosphatase 1B-like isoform X1 [K04461; EC 3.1.3.16]
- 129863173: protein phosphatase 1B-like isoform X1 [K04461; EC 3.1.3.16]
- 129822091: histone-lysine N-methyltransferase MECOM-like isoform X1 [K04462; EC 2.1.1.367]
- 129832160: histone-lysine N-methyltransferase MECOM-like isoform X1 [K04462; EC 2.1.1.367]
- mapk7 (129820707): (RefSeq) mitogen-activated protein kinase 7 [K04464; EC 2.7.11.24]
- 129815362: probable nuclear hormone receptor HR38 [K04465]
- 129845531: nuclear receptor subfamily 4 group A member 1-like [K04465]
- 129860711: probable nuclear hormone receptor HR38 [K04465]
- 129830076: mitogen-activated protein kinase kinase kinase 14-like [K04466; EC 2.7.11.25]
- 129833041: mitogen-activated protein kinase kinase kinase 14-like [K04466; EC 2.7.11.25]
- map3k14b (129840242): uncharacterized protein LOC129840242 [K04466; EC 2.7.11.25]
- 129829258: inhibitor of nuclear factor kappa-B kinase subunit alpha-like isoform X1 [K04467; EC 2.7.11.10]
- 129854114: inhibitor of nuclear factor kappa-B kinase subunit alpha-like isoform X1 [K04467; EC 2.7.11.10]
- 129857014: inhibitor of nuclear factor kappa-B kinase subunit alpha-like isoform X1 [K04467; EC 2.7.11.10]
- 129822320: serine/threonine-protein kinase NLK-like [K04468; EC 2.7.11.24]
- 129823341: serine/threonine-protein kinase NLK2-like [K04468; EC 2.7.11.24]
- 129831845: serine/threonine-protein kinase NLK [K04468; EC 2.7.11.24]
- 129855684: serine/threonine-protein kinase NLK2-like [K04468; EC 2.7.11.24]
- 129852055: nuclear factor NF-kappa-B p100 subunit-like isoform X1 [K04469]
- 129813579: insulin receptor-like isoform X1 [K04527; EC 2.7.10.1]
- 129824478: insulin receptor-like [K04527; EC 2.7.10.1]
- 129855671: insulin receptor-like [K04527; EC 2.7.10.1]
- 129869415: insulin receptor-like isoform X1 [K04527; EC 2.7.10.1]
- 129814036: TGF-beta receptor type-1-like [K04674; EC 2.7.11.30]
- 129823004: TGF-beta receptor type-1-like isoform X1 [K04674; EC 2.7.11.30]
- 129824085: TGF-beta receptor type-1-like [K04674; EC 2.7.11.30]
- 129859259: TGF-beta receptor type-1-like isoform X1 [K04674; EC 2.7.11.30]
- 129832484: interleukin 1 receptor accessory protein [K04723]
- myd88 (129858922): myeloid differentiation primary response protein MyD88 [K04729]
- irak1 (129861357): (RefSeq) interleukin-1 receptor-associated kinase 1 [K04730; EC 2.7.11.1]
- irak4 (129862648): (RefSeq) interleukin-1 receptor-associated kinase 4 [K04733; EC 2.7.11.1]
- 129835186: transcription factor p65-like [K04735]
- 129865834: transcription factor p65-like [K04735]
- cacna1c (129838258): voltage-dependent calcium channel L type alpha-1C [K04850]
- cacna1da (129815886): voltage-dependent calcium channel L type alpha-1D [K04851]
- 129830323: voltage-dependent calcium channel L type alpha-1D [K04851]
- 129861127: voltage-dependent calcium channel L type alpha-1D [K04851]
- 129810560: voltage-dependent R-type calcium channel subunit alpha-1E-like isoform X1 [K04852]
- 129824140: voltage-dependent R-type calcium channel subunit alpha-1E-like isoform X1 [K04852]
- 129855285: voltage-dependent R-type calcium channel subunit alpha-1E-like [K04852]
- cacna1fb (129829445): voltage-dependent calcium channel L type alpha-1F [K04853]
- 129829857: voltage-dependent calcium channel L type alpha-1F [K04853]
- 129860769: voltage-dependent calcium channel L type alpha-1F [K04853]
- cacna1g (129829051): voltage-dependent calcium channel T type alpha-1G [K04854]
- 129842488: dihydropyridine-sensitive L-type skeletal muscle calcium channel subunit alpha-1-like [K04857]
- 129862417: voltage-dependent calcium channel subunit alpha-2/delta-1-like [K04858]
- 129851210: voltage-dependent calcium channel subunit alpha-2/delta-3-like [K04860]
- 129839472: voltage-dependent calcium channel gamma-4 subunit-like [K04869]
- cacng5b (129824773): voltage-dependent calcium channel gamma-5 [K04870]
- 129838289: voltage-dependent calcium channel gamma-5 [K04870]
- 129839483: voltage-dependent calcium channel gamma-5 [K04870]
- 129831286: voltage-dependent calcium channel gamma-7 subunit-like [K04872]
- erbb2 (129854558): (RefSeq) receptor tyrosine-protein kinase erbB-2 [K05083; EC 2.7.10.1]
- 129815510: receptor tyrosine-protein kinase erbB-3-like [K05084; EC 2.7.10.1]
- 129829684: receptor tyrosine-protein kinase erbB-3-like isoform X1 [K05084; EC 2.7.10.1]
- 129847940: receptor tyrosine-protein kinase erbB-3-like [K05084; EC 2.7.10.1]
- 129860562: receptor tyrosine-protein kinase erbB-3-like isoform X1 [K05084; EC 2.7.10.1]
- 129816567: receptor tyrosine-protein kinase erbB-4-like isoform X1 [K05085; EC 2.7.10.1]
- erbb4b (129821043): (RefSeq) receptor tyrosine-protein kinase erbB-4 [K05085; EC 2.7.10.1]
- 129834827: insulin-like growth factor 1 receptor [K05087; EC 2.7.10.1]
- igf1ra (129862483): (RefSeq) insulin-like growth factor 1a receptor [K05087; EC 2.7.10.1]
- 129867073: insulin-like growth factor 1 receptor [K05087; EC 2.7.10.1]
- 129827801: platelet-derived growth factor receptor beta-like isoform X1 [K05089; EC 2.7.10.1]
- 129857924: platelet-derived growth factor receptor beta-like isoform X1 [K05089; EC 2.7.10.1]
- 129868660: platelet-derived growth factor receptor beta-like [K05089; EC 2.7.10.1]
- 129827803: LOW QUALITY PROTEIN: macrophage colony-stimulating factor 1 receptor 1-like [K05090; EC 2.7.10.1]
- 129857923: macrophage colony-stimulating factor 1 receptor 1-like isoform X1 [K05090; EC 2.7.10.1]
- 129863512: macrophage colony-stimulating factor 1 receptor 1-like isoform X1 [K05090; EC 2.7.10.1]
- 129868661: macrophage colony-stimulating factor 1 receptor 1-like isoform X1 [K05090; EC 2.7.10.1]
- 129842592: mast/stem cell growth factor receptor kita-like [K05091; EC 2.7.10.1]
- 129842612: mast/stem cell growth factor receptor kita-like [K05091; EC 2.7.10.1]
- kita (129855390): (RefSeq) mast/stem cell growth factor receptor kita isoform X1 [K05091; EC 2.7.10.1]
- 129869625: mast/stem cell growth factor receptor Kit-like isoform X1 [K05091; EC 2.7.10.1]
- 129859114: receptor-type tyrosine-protein kinase FLT3-like [K05092; EC 2.7.10.1]
- fgfr2 (129835962): (RefSeq) fibroblast growth factor receptor 2 isoform X1 [K05093; EC 2.7.10.1]
- 129854009: fibroblast growth factor receptor 2-like isoform X1 [K05093; EC 2.7.10.1]
- 129811258: fibroblast growth factor receptor 3-like isoform X1 [K05094; EC 2.7.10.1]
- 129813324: fibroblast growth factor receptor 3 isoform X1 [K05094; EC 2.7.10.1]
- 129818282: fibroblast growth factor receptor 4-like [K05095; EC 2.7.10.1]
- 129868349: fibroblast growth factor receptor 4-like [K05095; EC 2.7.10.1]
- 129827705: vascular endothelial growth factor receptor kdr-like [K05096; EC 2.7.10.1]
- 129858044: vascular endothelial growth factor receptor kdr-like [K05096; EC 2.7.10.1]
- 129859113: vascular endothelial growth factor receptor 1-like isoform X1 [K05096; EC 2.7.10.1]
- flt4 (129827305): (RefSeq) vascular endothelial growth factor receptor 3 isoform X1 [K05097; EC 2.7.10.1]
- kdr (129855392): (RefSeq) vascular endothelial growth factor receptor 2 isoform X1 [K05098; EC 2.7.10.1]
- 129862095: hepatocyte growth factor receptor-like [K05099; EC 2.7.10.1]
- 129866590: hepatocyte growth factor receptor-like isoform X1 [K05099; EC 2.7.10.1]
- 129814945: ephrin type-A receptor 2-like isoform X1 [K05103; EC 2.7.10.1]
- 129830156: ephrin type-A receptor 2-like [K05103; EC 2.7.10.1]
- 129851196: ephrin type-A receptor 2-like isoform X1 [K05103; EC 2.7.10.1]
- epha2b (129860895): (RefSeq) ephrin type-A receptor 2 [K05103; EC 2.7.10.1]
- tek (129869668): (RefSeq) tyrosine-protein kinase receptor Tie-2 isoform X1 [K05121; EC 2.7.10.1]
- ret (129836107): (RefSeq) proto-oncogene tyrosine-protein kinase receptor Ret [K05126; EC 2.7.10.1]
- 129853560: proto-oncogene tyrosine-protein kinase receptor Ret-like [K05126; EC 2.7.10.1]
- 129837363: vascular endothelial growth factor A-A-like isoform X1 [K05448]
- 129857811: vascular endothelial growth factor A-A isoform X1 [K05448]
- 129843268: macrophage colony-stimulating factor 1 [K05453]
- csf1a (129844194): macrophage colony-stimulating factor 1 [K05453]
- 129838939: insulin-like growth factor I isoform X1 [K05459]
- 129819532: ephrin-A1-like [K05462]
- 129857097: ephrin-A4-like isoform X1 [K05462]
- 129863895: ephrin-A5-like isoform X1 [K05462]
- 129867572: ephrin-A2-like [K05462]
- 129828694: angiopoietin 2 [K05466]
- angpt2b (129830647): angiopoietin 2 [K05466]
- angpt2a (129860185): angiopoietin 2 [K05466]
- 129811466: M-phase inducer phosphatase 1-like [K05866; EC 3.1.3.48]
- 129839479: calcineurin subunit B type 1 [K06268]
- ikbkb (129826482): (RefSeq) inhibitor of nuclear factor kappa-B kinase subunit beta isoform X1 [K07209; EC 2.7.11.10]
- 129829429: inhibitor of nuclear factor kappa-B kinase subunit gamma [K07210]
- ikbkg (129861371): inhibitor of nuclear factor kappa-B kinase subunit gamma [K07210]
- zgc:55558 (129831975): GTPase KRas [K07827]
- kras (129862326): GTPase KRas [K07827]
- 129866877: GTPase KRas [K07827]
- 129816648: ras-related protein M-Ras-like [K07831]
- 129821169: ras-related protein M-Ras-like [K07831]
- 129833698: ras-related C3 botulinum toxin substrate 3-like [K07861]
- rapgef2b (129827977): Rap guanine nucleotide exchange factor 2 [K08018]
- 129858248: Rap guanine nucleotide exchange factor 2 [K08018]
- tgfa (129815295): transforming growth factor, alpha [K08774]
- 129844261: transforming growth factor, alpha [K08774]
- 129826577: serine/threonine-protein kinase A-Raf-like isoform X1 [K08845; EC 2.7.11.1]
- 129853770: serine/threonine-protein kinase A-Raf-like [K08845; EC 2.7.11.1]
- 129821836: putative transcription factor p65 homolog isoform X1 [K09253]
- 129832395: proto-oncogene c-Rel-like isoform X1 [K09253]
- 129853010: epiregulin [K09784]
- 129813647: Ras-specific guanine nucleotide-releasing factor 2 [K12326]
- 129818720: Ras-specific guanine nucleotide-releasing factor 2 [K12326]
- rasgrf2b (129853923): Ras-specific guanine nucleotide-releasing factor 2 [K12326]
- 129865842: RAS guanyl-releasing protein 2-like isoform X1 [K12361]
- rasgrp3 (129836299): RAS guanyl-releasing protein 3 [K12362]
- 129851263: RAS guanyl-releasing protein 3 [K12362]
- igf2b (129862880): insulin-like growth factor 2 [K13769]
- pla2g4aa (129823900): (RefSeq) cytosolic phospholipase A2 isoform X1 [K16342; EC 3.1.1.4]
- 129835455: cytosolic phospholipase A2 gamma-like [K16342; EC 3.1.1.4]
- pla2g4f.1 (129836286): (RefSeq) cytosolic phospholipase A2 zeta [K16342; EC 3.1.1.4]
- 129855637: cytosolic phospholipase A2-like [K16342; EC 3.1.1.4]
- pla2g4ab (129869358): (RefSeq) cytosolic phospholipase A2 [K16342; EC 3.1.1.4]
- 129863934: ribosomal protein S6 kinase alpha-4-like [K16510; EC 2.7.11.1]
- 129868926: ribosomal protein S6 kinase alpha-4-like [K16510; EC 2.7.11.1]
- 129811690: placenta growth factor-like [K16859]
- 129834579: nuclear factor of activated T-cells, cytoplasmic 3-like isoform X1 [K17333]
- 129854485: nuclear factor of activated T-cells, cytoplasmic 3-like isoform X1 [K17333]
- nfatc3b (129862131): (RefSeq) nuclear factor of activated T-cells, cytoplasmic 3 [K17333]
- 129866740: nuclear factor of activated T-cells, cytoplasmic 3-like [K17333]
- 129842206: platelet-derived growth factor subunit B [K17386]
- map3k21 (129828823): (RefSeq) mitogen-activated protein kinase kinase kinase 21 isoform X1 [K17534; EC 2.7.11.25]
- 129863357: mitogen-activated protein kinase kinase kinase 21-like isoform X1 [K17534; EC 2.7.11.25]
- 129829218: dual specificity protein phosphatase 3-like [K17614; EC 3.1.3.16, 3.1.3.48]
- 129842992: dual specificity protein phosphatase 3-like isoform X1 [K17614; EC 3.1.3.16, 3.1.3.48]
- 129855736: dual specificity protein phosphatase 3-like [K17614; EC 3.1.3.16, 3.1.3.48]
- 129855018: tyrosine-protein phosphatase non-receptor type 5-like [K18018; EC 3.1.3.48]
- 129862739: tyrosine-protein phosphatase non-receptor type 5-like [K18018; EC 3.1.3.48]
- 129861252: tyrosine-protein phosphatase non-receptor type 7-like [K18019; EC 3.1.3.48]
- 129868229: putative fibroblast growth factor 1 [K18496]
- 129839676: protein kinase C beta type isoform X1 [K19662; EC 2.7.11.13]
- 129844720: protein kinase C beta type-like [K19662; EC 2.7.11.13]
- dusp10 (129817657): (RefSeq) dual specificity protein phosphatase 10 [K20216; EC 3.1.3.16, 3.1.3.48]
- dusp1 (129827307): (RefSeq) dual specificity protein phosphatase 1 [K21278; EC 3.1.3.16, 3.1.3.48]
- 129858551: dual specificity protein phosphatase 1-like [K21278; EC 3.1.3.16, 3.1.3.48]
- dusp6 (129862084): (RefSeq) dual specificity protein phosphatase 6 [K21946; EC 3.1.3.16, 3.1.3.48]
- 129866595: dual specificity protein phosphatase 6-like [K21946; EC 3.1.3.16, 3.1.3.48]
- 129838313: fibroblast growth factor 23-like [K22428]
- fgf19 (129854068): fibroblast growth factor 19 [K22603]
- 129867270: neurturin [K25414]
- nrtn (129869285): neurturin [K25414]
- 129811143: neurturin [K25415]
- 129814339: artemin-like [K25415]
- 129823840: artemin-like [K25415]
